Organism: Chara braunii
Source: MapMan bin assignment (PLAZA 5.0)

Genes assigned to this bin (2):
- CBR_g16018
- CBR_g48525

MapMan bin: Secondary metabolism > terpenoids > mevalonate pathway > isopentenyl diphosphate isomerase
Identifier: 9.1.1.7
Parent bin: Secondary metabolism > terpenoids > mevalonate pathway
